TCA cycle in Geobacillus icigianus G1w1
Subsystem of EMBL GEMs Geobacillus icigianus G1w1, a genome-scale metabolic model of Geobacillus icigianus G1w1. It holds 3 reactions and 6 genes.
The model file names no subsystems; reactions are grouped by the subsystem or pathway that their identifiers have in BiGG, VMH, KEGG or MetaCyc, so a group may be only a fragment of its pathway.

- 2-Oxoglutarate + CoA + H+ + Oxidized ferredoxin => CO2 + Succinyl-CoA + Reduced ferredoxin in the cytosol. 2-oxoglutarate synthase (rev) (EC 1.2.7.3), encoded by WP_033023157.1 and WP_033023159.1.
- ATP + Bicarbonate + Pyruvate => ADP + H+ + Oxaloacetate + Phosphate in the cytosol. Pyruvate carboxylase (EC 6.4.1.1), encoded by WP_031409738.1 or WP_033022138.1 or (WP_031409738.1 and WP_033019919.1).
- NAD+ + Dihydrolipoamide => H+ + NADH + Lipoamide in the cytosol. Pyruvate dehydrogenase (dihydrolipoamide dehydrogenase) reversible (EC 1.8.1.4), encoded by WP_033022111.1.

Genes: WP_033023157.1, WP_033023159.1, WP_031409738.1, WP_033022138.1, WP_033019919.1, WP_033022111.1